Transporters pathway in Kluyveromyces marxianus (part 3 of 9)
Subsystem of kmar (Kluyveromyces_marxianus-GEM), a genome-scale metabolic model of Kluyveromyces marxianus. It holds 691 reactions and 285 genes.

- 2 H+ [cytoplasm] -> 2 H+ [extracellular]. T03098 C7 (2.0H+(CYTO)=>2.0H+(EXTR)), encoded by COBRAProtein846.
- H+ [mitochondrion] + ATP [cytoplasm] <-> ATP [mitochondrion] + H+ [cytoplasm]. T01224 C4 (1.0ATP(CYTO)+1.0H+(MITO)<=>1.0ATP(MITO)+1.0H+(CYTO)), encoded by COBRAProtein751 or COBRAProtein745 or COBRAProtein305 or COBRAProtein234 or COBRAProtein273 or COBRAProtein580 or COBRAProtein851 or COBRAProtein792 or COBRAProtein614 or COBRAProtein698 or COBRAProtein659.
- H+ [extracellular] + D-Ornithine [extracellular] -> H+ [cytoplasm] + D-Ornithine [cytoplasm]. T01403 2 0 C7 (1.0D-Ornithine(EXTR)+1.0H+(EXTR)=>1.0D-Ornithine(CYTO)+1.0H+(CYTO)), encoded by COBRAProtein12 or COBRAProtein63 or COBRAProtein94 or COBRAProtein426 or COBRAProtein543 or COBRAProtein783 or COBRAProtein12 or COBRAProtein63 or COBRAProtein94 or COBRAProtein426 or COBRAProtein543 or COBRAProtein783 or COBRAProtein12 or COBRAProtein63 or COBRAProtein94 or COBRAProtein426 or COBRAProtein543 or COBRAProtein783 or COBRAProtein12 or COBRAProtein63 or COBRAProtein94 or COBRAProtein426 or COBRAProtein543 or COBRAProtein783 or COBRAProtein63 or COBRAProtein94 or COBRAProtein543 or COBRAProtein783 or COBRAProtein347 or COBRAProtein300 or COBRAProtein290 or COBRAProtein637 or COBRAProtein12 or COBRAProtein63 or COBRAProtein426 or COBRAProtein514 or COBRAProtein783 or COBRAProtein19 or COBRAProtein20 or COBRAProtein19 or COBRAProtein20 or COBRAProtein735 or COBRAProtein591 or COBRAProtein618 or COBRAProtein12 or COBRAProtein426 or COBRAProtein514 or COBRAProtein290 or COBRAProtein637 or COBRAProtein912.
- D-Ornithine [extracellular] + H+ [cytoplasm] <-> H+ [extracellular] + D-Ornithine [cytoplasm]. T01394 2 0 C9 (1.0D-Ornithine(EXTR)+1.0H+(CYTO)<=>1.0D-Ornithine(CYTO)+1.0H+(EXTR)), encoded by COBRAProtein751 or COBRAProtein305 or COBRAProtein234 or COBRAProtein273 or COBRAProtein580 or COBRAProtein851 or COBRAProtein787 or COBRAProtein614 or COBRAProtein698.
- H+ [extracellular] + DL-Glutamate [extracellular] -> H+ [cytoplasm] + DL-Glutamate [cytoplasm]. T01120 C7 (1.0DL-Glutamate(EXTR)+1.0H+(EXTR)=>1.0DL-Glutamate(CYTO)+1.0H+(CYTO)), encoded by COBRAProtein61 or COBRAProtein12 or COBRAProtein63 or COBRAProtein94 or COBRAProtein426 or COBRAProtein543 or COBRAProtein783 or COBRAProtein12 or COBRAProtein63 or COBRAProtein94 or COBRAProtein426 or COBRAProtein543 or COBRAProtein783 or COBRAProtein12 or COBRAProtein63 or COBRAProtein94 or COBRAProtein426 or COBRAProtein543 or COBRAProtein783 or COBRAProtein12 or COBRAProtein63 or COBRAProtein94 or COBRAProtein426 or COBRAProtein543 or COBRAProtein783 or COBRAProtein1 or COBRAProtein283 or COBRAProtein606 or COBRAProtein63 or COBRAProtein94 or COBRAProtein543 or COBRAProtein783 or COBRAProtein347 or COBRAProtein290 or COBRAProtein637 or COBRAProtein12 or COBRAProtein63 or COBRAProtein426 or COBRAProtein514 or COBRAProtein783 or COBRAProtein19 or COBRAProtein20 or COBRAProtein19 or COBRAProtein20 or COBRAProtein367 or COBRAProtein735 or COBRAProtein591 or COBRAProtein759 or COBRAProtein773 or COBRAProtein774 or COBRAProtein759 or COBRAProtein773 or COBRAProtein774 or COBRAProtein618 or COBRAProtein759 or COBRAProtein773 or COBRAProtein774 or COBRAProtein12 or COBRAProtein426 or COBRAProtein514 or COBRAProtein290 or COBRAProtein637 or COBRAProtein912.
- ATP [mitochondrion] + ADP [cytoplasm] <-> ADP [mitochondrion] + ATP [cytoplasm]. T01185 C4 (1.0ADP(CYTO)+1.0ATP(MITO)<=>1.0ADP(MITO)+1.0ATP(CYTO)), encoded by COBRAProtein751 or COBRAProtein745 or COBRAProtein305 or COBRAProtein273 or COBRAProtein580 or COBRAProtein851 or COBRAProtein787 or COBRAProtein659.
- Guanine [extracellular] + H+ [extracellular] -> H+ [cytoplasm] + Guanine [cytoplasm]. T01640 C7 (1.0Guanine(EXTR)+1.0H+(EXTR)=>1.0Guanine(CYTO)+1.0H+(CYTO)), encoded by COBRAProtein153 or COBRAProtein706 or COBRAProtein730 or COBRAProtein771 or COBRAProtein844 or COBRAProtein235.
- H+ [extracellular] + Xanthine [extracellular] -> H+ [cytoplasm] + Xanthine [cytoplasm]. T01666 C7 (1.0Xanthine(EXTR)+1.0H+(EXTR)=>1.0Xanthine(CYTO)+1.0H+(CYTO)), encoded by COBRAProtein227.
- S-Adenosylmethioninamine [extracellular] <-> S-Adenosylmethioninamine [cytoplasm]. T01918 275 C7 (1.0S-Adenosylmethioninamine(EXTR)<=>1.0S-Adenosylmethioninamine(CYTO)), encoded by COBRAProtein327.
- Cytosine [extracellular] + H+ [extracellular] -> H+ [cytoplasm] + Cytosine [cytoplasm]. T01637 C7 (1.0Cytosine(EXTR)+1.0H+(EXTR)=>1.0Cytosine(CYTO)+1.0H+(CYTO)), encoded by COBRAProtein153 or COBRAProtein706 or COBRAProtein730 or COBRAProtein771 or COBRAProtein844 or COBRAProtein235.
- H+ [extracellular] + L-Histidinal [cytoplasm] <-> L-Histidinal [extracellular] + H+ [cytoplasm]. T00716 292 0 C7 (1.0L-Histidinal(CYTO)+1.0H+(EXTR)<=>1.0L-Histidinal(EXTR)+1.0H+(CYTO)), encoded by COBRAProtein528 or COBRAProtein3 or COBRAProtein5 or COBRAProtein91 or COBRAProtein336 or COBRAProtein416 or COBRAProtein503 or COBRAProtein3 or COBRAProtein5 or COBRAProtein91 or COBRAProtein336 or COBRAProtein416 or COBRAProtein503 or COBRAProtein892 or COBRAProtein896 or COBRAProtein3 or COBRAProtein5 or COBRAProtein91 or COBRAProtein416 or COBRAProtein173 or COBRAProtein415 or COBRAProtein528.
- H+ [extracellular] + Adenine [extracellular] -> H+ [cytoplasm] + Adenine [cytoplasm]. T01639 C7 (1.0Adenine(EXTR)+1.0H+(EXTR)=>1.0Adenine(CYTO)+1.0H+(CYTO)), encoded by COBRAProtein153 or COBRAProtein706 or COBRAProtein730 or COBRAProtein771 or COBRAProtein844 or COBRAProtein235.
- FAD [extracellular] -> FAD [cytoplasm]. T00047 C7 (1.0FAD(EXTR)=>1.0FAD(CYTO)), encoded by COBRAProtein128 or COBRAProtein226 or COBRAProtein264 or COBRAProtein552 or COBRAProtein599 or COBRAProtein831 or COBRAProtein379 or COBRAProtein495 or COBRAProtein495 or COBRAProtein305 or COBRAProtein234 or COBRAProtein273 or COBRAProtein580 or COBRAProtein851 or COBRAProtein792 or COBRAProtein613 or COBRAProtein698.
- D-Proline [extracellular] + H+ [extracellular] <-> H+ [cytoplasm] + D-Proline [cytoplasm]. T00788 2 0 C7 (1.0D-Proline(EXTR)+1.0H+(EXTR)<=>1.0D-Proline(CYTO)+1.0H+(CYTO)), encoded by COBRAProtein617 or COBRAProtein190.
- H+ [extracellular] + D-erythro-1-(Imidazol-4-yl)glycerol 3-phosphate [cytoplasm] <-> D-erythro-1-(Imidazol-4-yl)glycerol 3-phosphate [extracellular] + H+ [cytoplasm]. T00716 463 0 C7 (1.0D-erythro-1-(Imidazol-4-yl)glycerol3-phosphate(CYTO)+1.0H+(EXTR)<=>1.0D-erythro-1-(Imidazol-4-yl)glycerol3-phosphate(EXTR)+1.0H+(CYTO)), encoded by COBRAProtein528 or COBRAProtein3 or COBRAProtein5 or COBRAProtein91 or COBRAProtein336 or COBRAProtein416 or COBRAProtein503 or COBRAProtein3 or COBRAProtein5 or COBRAProtein91 or COBRAProtein336 or COBRAProtein416 or COBRAProtein503 or COBRAProtein892 or COBRAProtein896 or COBRAProtein3 or COBRAProtein5 or COBRAProtein91 or COBRAProtein416 or COBRAProtein173 or COBRAProtein415 or COBRAProtein528.
- Anthranilate [extracellular] <-> Anthranilate [cytoplasm]. T00821 45 C7 (1.0Anthranilate(EXTR)<=>1.0Anthranilate(CYTO)), encoded by COBRAProtein128 or COBRAProtein226 or COBRAProtein264 or COBRAProtein552 or COBRAProtein599 or COBRAProtein831 or COBRAProtein220 or COBRAProtein613.
- H+ [extracellular] + 3-(Imidazol-4-yl)-2-oxopropyl phosphate [cytoplasm] <-> 3-(Imidazol-4-yl)-2-oxopropyl phosphate [extracellular] + H+ [cytoplasm]. T00716 468 0 C7 (1.03-(Imidazol-4-yl)-2-oxopropylphosphate(CYTO)+1.0H+(EXTR)<=>1.03-(Imidazol-4-yl)-2-oxopropylphosphate(EXTR)+1.0H+(CYTO)), encoded by COBRAProtein528 or COBRAProtein3 or COBRAProtein5 or COBRAProtein91 or COBRAProtein336 or COBRAProtein416 or COBRAProtein503 or COBRAProtein3 or COBRAProtein5 or COBRAProtein91 or COBRAProtein336 or COBRAProtein416 or COBRAProtein503 or COBRAProtein892 or COBRAProtein896 or COBRAProtein3 or COBRAProtein5 or COBRAProtein91 or COBRAProtein416 or COBRAProtein173 or COBRAProtein415 or COBRAProtein528.
- H+ [extracellular] + NH3 [extracellular] <-> NH3 [cytoplasm] + H+ [cytoplasm]. T00009 C7 (1.0NH3(EXTR)+1.0H+(EXTR)<=>1.0NH3(CYTO)+1.0H+(CYTO)), encoded by COBRAProtein269 or COBRAProtein744 or COBRAProtein269 or COBRAProtein744 or COBRAProtein269 or COBRAProtein744.
- H+ [extracellular] + L-Cysteine [extracellular] -> H+ [cytoplasm] + L-Cysteine [cytoplasm]. T00918 2 0 C7 (1.0L-Cysteine(EXTR)+1.0H+(EXTR)=>1.0L-Cysteine(CYTO)+1.0H+(CYTO)), encoded by COBRAProtein61 or COBRAProtein12 or COBRAProtein63 or COBRAProtein94 or COBRAProtein426 or COBRAProtein543 or COBRAProtein783 or COBRAProtein12 or COBRAProtein63 or COBRAProtein94 or COBRAProtein426 or COBRAProtein543 or COBRAProtein783 or COBRAProtein12 or COBRAProtein63 or COBRAProtein94 or COBRAProtein426 or COBRAProtein543 or COBRAProtein783 or COBRAProtein12 or COBRAProtein63 or COBRAProtein94 or COBRAProtein426 or COBRAProtein543 or COBRAProtein783 or COBRAProtein1 or COBRAProtein283 or COBRAProtein606 or COBRAProtein63 or COBRAProtein94 or COBRAProtein543 or COBRAProtein783 or COBRAProtein347 or COBRAProtein300 or COBRAProtein290 or COBRAProtein637 or COBRAProtein12 or COBRAProtein63 or COBRAProtein426 or COBRAProtein514 or COBRAProtein783 or COBRAProtein18 or COBRAProtein19 or COBRAProtein20 or COBRAProtein19 or COBRAProtein20 or COBRAProtein762 or COBRAProtein811 or COBRAProtein367 or COBRAProtein735 or COBRAProtein591 or COBRAProtein842 or COBRAProtein722 or COBRAProtein794 or COBRAProtein759 or COBRAProtein773 or COBRAProtein774 or COBRAProtein762 or COBRAProtein759 or COBRAProtein773 or COBRAProtein774 or COBRAProtein618 or COBRAProtein759 or COBRAProtein773 or COBRAProtein774 or COBRAProtein12 or COBRAProtein426 or COBRAProtein514 or COBRAProtein703 or COBRAProtein703 or COBRAProtein290 or COBRAProtein637 or COBRAProtein912.
- H+ [mitochondrion] + ADP [cytoplasm] <-> ADP [mitochondrion] + H+ [cytoplasm]. T01223 C4 (1.0ADP(CYTO)+1.0H+(MITO)<=>1.0ADP(MITO)+1.0H+(CYTO)), encoded by COBRAProtein751 or COBRAProtein745 or COBRAProtein305 or COBRAProtein234 or COBRAProtein273 or COBRAProtein576 or COBRAProtein580 or COBRAProtein851 or COBRAProtein792 or COBRAProtein614 or COBRAProtein698 or COBRAProtein659.
- L-Histidinol [cytoplasm] + ATP [cytoplasm] + H2O [cytoplasm] -> L-Histidinol [extracellular] + Orthophosphate [cytoplasm] + ADP [cytoplasm]. T02631 433 0 0 0 0 C7 (1.0L-Histidinol(CYTO)+1.0ATP(CYTO)+1.0H2O(CYTO)=>1.0L-Histidinol(EXTR)+1.0Orthophosphate(CYTO)+1.0ADP(CYTO)), encoded by COBRAProtein111 or COBRAProtein113 or COBRAProtein448 or COBRAProtein449 or COBRAProtein118 or COBRAProtein436 or COBRAProtein111 or COBRAProtein113 or COBRAProtein448 or COBRAProtein449 or COBRAProtein15 or COBRAProtein777 or COBRAProtein295 or COBRAProtein841 or COBRAProtein118 or COBRAProtein436.
- H+ [extracellular] + 5-Amino-4-imidazolecarboxyamide [cytoplasm] <-> 5-Amino-4-imidazolecarboxyamide [extracellular] + H+ [cytoplasm]. T00716 350 0 C7 (1.05-Amino-4-imidazolecarboxyamide(CYTO)+1.0H+(EXTR)<=>1.05-Amino-4-imidazolecarboxyamide(EXTR)+1.0H+(CYTO)), encoded by COBRAProtein528 or COBRAProtein3 or COBRAProtein5 or COBRAProtein91 or COBRAProtein336 or COBRAProtein416 or COBRAProtein503 or COBRAProtein3 or COBRAProtein5 or COBRAProtein91 or COBRAProtein336 or COBRAProtein416 or COBRAProtein503 or COBRAProtein892 or COBRAProtein896 or COBRAProtein3 or COBRAProtein5 or COBRAProtein91 or COBRAProtein416 or COBRAProtein173 or COBRAProtein415 or COBRAProtein528.
- 3,4-Dihydroxyphenylacetate [extracellular] <-> 3,4-Dihydroxyphenylacetate [cytoplasm]. T00821 423 C7 (1.03,4-Dihydroxyphenylacetate(EXTR)<=>1.03,4-Dihydroxyphenylacetate(CYTO)), encoded by COBRAProtein128 or COBRAProtein226 or COBRAProtein264 or COBRAProtein552 or COBRAProtein599 or COBRAProtein831 or COBRAProtein220 or COBRAProtein613.
- 3,4-Dihydroxyphenylacetate [cytoplasm] <-> 3,4-Dihydroxyphenylacetate [mitochondrion]. T00821 423 C4 (1.03,4-Dihydroxyphenylacetate(CYTO)<=>1.03,4-Dihydroxyphenylacetate(MITO)), encoded by COBRAProtein613.
- ATP [cytoplasm] + H2O [cytoplasm] + Lanosterol [cytoplasm] -> Lanosterol [extracellular] + Orthophosphate [cytoplasm] + ADP [cytoplasm]. T02790 2221 0 0 0 0 C7 (1.0Lanosterol(CYTO)+1.0ATP(CYTO)+1.0H2O(CYTO)=>1.0Lanosterol(EXTR)+1.0Orthophosphate(CYTO)+1.0ADP(CYTO)), encoded by COBRAProtein256 or COBRAProtein525 or COBRAProtein731 or COBRAProtein127 or COBRAProtein556.
- NH3 [extracellular] <-> NH3 [cytoplasm]. T00007 C7 (1.0NH3(EXTR)<=>1.0NH3(CYTO)), encoded by COBRAProtein157 or COBRAProtein168 or COBRAProtein247 or COBRAProtein768 or COBRAProtein269 or COBRAProtein744 or COBRAProtein269 or COBRAProtein744 or COBRAProtein269 or COBRAProtein744 or COBRAProtein168 or COBRAProtein246 or COBRAProtein247 or COBRAProtein246 or COBRAProtein247 or COBRAProtein157 or COBRAProtein168 or COBRAProtein768.
- (R)-Mevalonate [extracellular] <-> (R)-Mevalonate [cytoplasm]. T00821 406 C7 (1.0(R)-Mevalonate(EXTR)<=>1.0(R)-Mevalonate(CYTO)), encoded by COBRAProtein128 or COBRAProtein226 or COBRAProtein264 or COBRAProtein552 or COBRAProtein599 or COBRAProtein831 or COBRAProtein220 or COBRAProtein613.
- Hypoxanthine [extracellular] + H+ [extracellular] -> H+ [cytoplasm] + Hypoxanthine [cytoplasm]. T01641 C7 (1.0Hypoxanthine(EXTR)+1.0H+(EXTR)=>1.0Hypoxanthine(CYTO)+1.0H+(CYTO)), encoded by COBRAProtein153 or COBRAProtein706 or COBRAProtein730 or COBRAProtein771 or COBRAProtein844 or COBRAProtein235.
- ADP [mitochondrion] + CoA [cytoplasm] <-> CoA [mitochondrion] + ADP [cytoplasm]. T01204 C4 (1.0ADP(MITO)+1.0CoA(CYTO)<=>1.0ADP(CYTO)+1.0CoA(MITO)), encoded by COBRAProtein751 or COBRAProtein273 or COBRAProtein580 or COBRAProtein659.
- (S)-2,3,4,5-Tetrahydropyridine-2-carboxylate [extracellular] <-> (S)-2,3,4,5-Tetrahydropyridine-2-carboxylate [cytoplasm]. T00821 42 C7 (1.0(S)-2,3,4,5-Tetrahydropyridine-2-carboxylate(EXTR)<=>1.0(S)-2,3,4,5-Tetrahydropyridine-2-carboxylate(CYTO)), encoded by COBRAProtein128 or COBRAProtein226 or COBRAProtein264 or COBRAProtein552 or COBRAProtein599 or COBRAProtein831 or COBRAProtein220 or COBRAProtein613.
- 3-Phospho-D-glycerate [extracellular] + Orthophosphate [cytoplasm] <-> Orthophosphate [extracellular] + 3-Phospho-D-glycerate [cytoplasm]. T02267 1 0 C7 (1.03-Phospho-D-glycerate(EXTR)+1.0Orthophosphate(CYTO)<=>1.03-Phospho-D-glycerate(CYTO)+1.0Orthophosphate(EXTR)), encoded by COBRAProtein548 or COBRAProtein206.
- beta-Alanine [extracellular] -> beta-Alanine [cytoplasm]. T00129 18 C7 (1.0beta-Alanine(EXTR)=>1.0beta-Alanine(CYTO)), encoded by COBRAProtein856 or COBRAProtein93 or COBRAProtein812 or COBRAProtein736 or COBRAProtein122 or COBRAProtein432.
- ATP [mitochondrion] + H2O [mitochondrion] + Glutathione [mitochondrion] -> ADP [mitochondrion] + Orthophosphate [mitochondrion] + Glutathione [cytoplasm]. T02780 0 217 0 0 0 C4 (1.0ATP(MITO)+1.0Glutathione(MITO)+1.0H2O(MITO)=>1.0Orthophosphate(MITO)+1.0ADP(MITO)+1.0Glutathione(CYTO)), encoded by COBRAProtein85 or COBRAProtein15 or COBRAProtein777 or COBRAProtein15 or COBRAProtein777 or COBRAProtein295.
- ATP [cytoplasm] + H2O [cytoplasm] + Glutathione [cytoplasm] -> Glutathione [extracellular] + Orthophosphate [cytoplasm] + ADP [cytoplasm]. T02780 0 217 0 0 0 C7 (1.0ATP(CYTO)+1.0Glutathione(CYTO)+1.0H2O(CYTO)=>1.0Orthophosphate(CYTO)+1.0ADP(CYTO)+1.0Glutathione(EXTR)), encoded by COBRAProtein85 or COBRAProtein15 or COBRAProtein777 or COBRAProtein15 or COBRAProtein777 or COBRAProtein295.
- Glutathione [extracellular] + H+ [extracellular] -> H+ [cytoplasm] + Glutathione [cytoplasm]. T00873 32 0 C7 (1.0Glutathione(EXTR)+1.0H+(EXTR)=>1.0Glutathione(CYTO)+1.0H+(CYTO)), encoded by COBRAProtein582 or COBRAProtein154 or COBRAProtein204 or COBRAProtein843 or COBRAProtein756 or COBRAProtein757 or COBRAProtein758 or COBRAProtein185.
- ATP [cytoplasm] + H2O [cytoplasm] + Acetoacetyl-[acp] [cytoplasm] -> Acetoacetyl-[acp] [extracellular] + Orthophosphate [cytoplasm] + ADP [cytoplasm]. T02494 0 0 81 0 0 C7 (1.0ATP(CYTO)+1.0H2O(CYTO)+1.0Acetoacetyl-[acp](CYTO)=>1.0Orthophosphate(CYTO)+1.0ADP(CYTO)+1.0Acetoacetyl-[acp](EXTR)), encoded by COBRAProtein867 or COBRAProtein868 or COBRAProtein858 or COBRAProtein864 or COBRAProtein537 or COBRAProtein872 or COBRAProtein361 or COBRAProtein876 or COBRAProtein880 or COBRAProtein885 or COBRAProtein221 or COBRAProtein894 or COBRAProtein167 or COBRAProtein899 or COBRAProtein147 or COBRAProtein522 or COBRAProtein456 or COBRAProtein890 or COBRAProtein911.
- ADP [mitochondrion] + Orthophosphate [mitochondrion] + 3 H+ [cytoplasm] -> ATP [mitochondrion] + 3 H+ [mitochondrion] + H2O [mitochondrion]. T02959 C4 (1.0Orthophosphate(MITO)+1.0ADP(MITO)+3.0H+(CYTO)=>1.0ATP(MITO)+1.0H2O(MITO)+3.0H+(MITO)), encoded by COBRAProtein847 or COBRAProtein914 or COBRAProtein873 or COBRAProtein874 or COBRAProtein913 or COBRAProtein891 or COBRAProtein165 or COBRAProtein473 or COBRAProtein635 or COBRAProtein881 or COBRAProtein900 or COBRAProtein473 or COBRAProtein635.
- ATP [extracellular] + H+ [cytoplasm] <-> H+ [extracellular] + ATP [cytoplasm]. T01224 C7 (1.0ATP(EXTR)+1.0H+(CYTO)<=>1.0ATP(CYTO)+1.0H+(EXTR)), encoded by COBRAProtein751 or COBRAProtein528 or COBRAProtein4 or COBRAProtein544 or COBRAProtein305 or COBRAProtein284 or COBRAProtein504 or COBRAProtein704 or COBRAProtein854 or COBRAProtein234 or COBRAProtein273 or COBRAProtein580 or COBRAProtein892 or COBRAProtein851 or COBRAProtein238 or COBRAProtein792 or COBRAProtein788 or COBRAProtein896 or COBRAProtein614 or COBRAProtein141 or COBRAProtein802 or COBRAProtein698 or COBRAProtein173 or COBRAProtein415 or COBRAProtein528 or COBRAProtein418.
- L-Aspartate 4-semialdehyde [mitochondrion] <-> L-Aspartate 4-semialdehyde [cytoplasm]. T00016 4513 C4 (1.0L-Aspartate4-semialdehyde(MITO)<=>1.0L-Aspartate4-semialdehyde(CYTO)), encoded by COBRAProtein613.
- L-Aspartate 4-semialdehyde [cytoplasm] <-> L-Aspartate 4-semialdehyde [extracellular]. T00016 4513 C9 (1.0L-Aspartate4-semialdehyde(CYTO)<=>1.0L-Aspartate4-semialdehyde(EXTR)), encoded by COBRAProtein128 or COBRAProtein226 or COBRAProtein264 or COBRAProtein552 or COBRAProtein599 or COBRAProtein831 or COBRAProtein613.
- 2-Methylcitrate [mitochondrion] <-> 2-Methylcitrate [cytoplasm]. T00016 4590 C4 (1.02-Methylcitrate(MITO)<=>1.02-Methylcitrate(CYTO)), encoded by COBRAProtein613.
- N-(5-Phospho-D-ribosyl)anthranilate [cytoplasm] <-> N-(5-Phospho-D-ribosyl)anthranilate [extracellular]. T00016 1848 C9 (1.0N-(5-Phospho-D-ribosyl)anthranilate(CYTO)<=>1.0N-(5-Phospho-D-ribosyl)anthranilate(EXTR)), encoded by COBRAProtein128 or COBRAProtein226 or COBRAProtein264 or COBRAProtein552 or COBRAProtein599 or COBRAProtein831 or COBRAProtein613.
- UDP [extracellular] <-> UDP [cytoplasm]. T01918 100 C7 (1.0UDP(EXTR)<=>1.0UDP(CYTO)), encoded by COBRAProtein327.
- ATP [cytoplasm] + H2O [cytoplasm] + Cholesterol [cytoplasm] -> Cholesterol [extracellular] + Orthophosphate [cytoplasm] + ADP [cytoplasm]. T02790 2737 0 0 0 0 C7 (1.0Cholesterol(CYTO)+1.0ATP(CYTO)+1.0H2O(CYTO)=>1.0Cholesterol(EXTR)+1.0Orthophosphate(CYTO)+1.0ADP(CYTO)), encoded by COBRAProtein256 or COBRAProtein525 or COBRAProtein731 or COBRAProtein127 or COBRAProtein556.
- Homoisocitrate [mitochondrion] <-> Homoisocitrate [cytoplasm]. T00016 2897 C4 (1.0Homoisocitrate(MITO)<=>1.0Homoisocitrate(CYTO)), encoded by COBRAProtein613.
- Homoisocitrate [cytoplasm] <-> Homoisocitrate [extracellular]. T00016 2897 C9 (1.0Homoisocitrate(CYTO)<=>1.0Homoisocitrate(EXTR)), encoded by COBRAProtein128 or COBRAProtein226 or COBRAProtein264 or COBRAProtein552 or COBRAProtein599 or COBRAProtein831 or COBRAProtein613.
- L-erythro-4-Hydroxyglutamate [mitochondrion] <-> L-erythro-4-Hydroxyglutamate [cytoplasm]. T00016 292 C4 (1.0L-erythro-4-Hydroxyglutamate(MITO)<=>1.0L-erythro-4-Hydroxyglutamate(CYTO)), encoded by COBRAProtein613.
- L-erythro-4-Hydroxyglutamate [cytoplasm] <-> L-erythro-4-Hydroxyglutamate [extracellular]. T00016 292 C9 (1.0L-erythro-4-Hydroxyglutamate(CYTO)<=>1.0L-erythro-4-Hydroxyglutamate(EXTR)), encoded by COBRAProtein128 or COBRAProtein226 or COBRAProtein264 or COBRAProtein552 or COBRAProtein599 or COBRAProtein831 or COBRAProtein613.
- 3-Dehydroshikimate [extracellular] <-> 3-Dehydroshikimate [cytoplasm]. T00821 522 C7 (1.03-Dehydroshikimate(EXTR)<=>1.03-Dehydroshikimate(CYTO)), encoded by COBRAProtein128 or COBRAProtein226 or COBRAProtein264 or COBRAProtein552 or COBRAProtein599 or COBRAProtein831 or COBRAProtein220 or COBRAProtein613.
- 1,2-Diacyl-sn-glycerol [cytoplasm] + ATP [cytoplasm] + H2O [cytoplasm] -> 1,2-Diacyl-sn-glycerol [extracellular] + Orthophosphate [cytoplasm] + ADP [cytoplasm]. T02790 1663 0 0 0 0 C7 (1.01,2-Diacyl-sn-glycerol(CYTO)+1.0ATP(CYTO)+1.0H2O(CYTO)=>1.01,2-Diacyl-sn-glycerol(EXTR)+1.0Orthophosphate(CYTO)+1.0ADP(CYTO)), encoded by COBRAProtein256 or COBRAProtein525 or COBRAProtein731 or COBRAProtein127 or COBRAProtein556.
- L-Aspartate [mitochondrion] <-> L-Aspartate [cytoplasm]. T00016 2938 C4 (1.0L-Aspartate(MITO)<=>1.0L-Aspartate(CYTO)), encoded by COBRAProtein613.
- L-Aspartate [cytoplasm] -> L-Aspartate [extracellular]. T00129 19 C7 (1.0L-Aspartate(CYTO)=>1.0L-Aspartate(EXTR)), encoded by COBRAProtein856 or COBRAProtein93 or COBRAProtein812 or COBRAProtein736 or COBRAProtein122 or COBRAProtein432.
- H+ [extracellular] + L-Aspartate [extracellular] -> H+ [cytoplasm] + L-Aspartate [cytoplasm]. T00955 C7 (1.0L-Aspartate(EXTR)+1.0H+(EXTR)=>1.0L-Aspartate(CYTO)+1.0H+(CYTO)), encoded by COBRAProtein18 or COBRAProtein722 or COBRAProtein794.
- L-Aspartate [cytoplasm] <-> L-Aspartate [extracellular]. T00016 2938 C9 (1.0L-Aspartate(CYTO)<=>1.0L-Aspartate(EXTR)), encoded by COBRAProtein128 or COBRAProtein226 or COBRAProtein264 or COBRAProtein552 or COBRAProtein599 or COBRAProtein831 or COBRAProtein613.
- H+ [extracellular] + L-Aspartate [cytoplasm] <-> L-Aspartate [extracellular] + H+ [cytoplasm]. T00487 C7 (1.0L-Aspartate(CYTO)+1.0H+(EXTR)<=>1.0L-Aspartate(EXTR)+1.0H+(CYTO)), encoded by COBRAProtein544 or COBRAProtein300 or COBRAProtein842 or COBRAProtein141 or COBRAProtein802 or COBRAProtein213.
- H+ [extracellular] + Imidazole-4-acetate [cytoplasm] <-> Imidazole-4-acetate [extracellular] + H+ [cytoplasm]. T00716 281 0 C7 (1.0Imidazole-4-acetate(CYTO)+1.0H+(EXTR)<=>1.0Imidazole-4-acetate(EXTR)+1.0H+(CYTO)), encoded by COBRAProtein528 or COBRAProtein3 or COBRAProtein5 or COBRAProtein91 or COBRAProtein336 or COBRAProtein416 or COBRAProtein503 or COBRAProtein3 or COBRAProtein5 or COBRAProtein91 or COBRAProtein336 or COBRAProtein416 or COBRAProtein503 or COBRAProtein892 or COBRAProtein896 or COBRAProtein3 or COBRAProtein5 or COBRAProtein91 or COBRAProtein416 or COBRAProtein173 or COBRAProtein415 or COBRAProtein528.
- Butanoic acid [cytoplasm] + ATP [cytoplasm] + H2O [cytoplasm] -> Butanoic acid [extracellular] + Orthophosphate [cytoplasm] + ADP [cytoplasm]. T02790 873 0 0 0 0 C7 (1.0Butanoicacid(CYTO)+1.0ATP(CYTO)+1.0H2O(CYTO)=>1.0Butanoicacid(EXTR)+1.0Orthophosphate(CYTO)+1.0ADP(CYTO)), encoded by COBRAProtein256 or COBRAProtein525 or COBRAProtein731 or COBRAProtein127 or COBRAProtein556.
- ATP [cytoplasm] + H2O [cytoplasm] + Propanoate [cytoplasm] -> Propanoate [extracellular] + Orthophosphate [cytoplasm] + ADP [cytoplasm]. T02790 874 0 0 0 0 C7 (1.0Propanoate(CYTO)+1.0ATP(CYTO)+1.0H2O(CYTO)=>1.0Propanoate(EXTR)+1.0Orthophosphate(CYTO)+1.0ADP(CYTO)), encoded by COBRAProtein256 or COBRAProtein525 or COBRAProtein111 or COBRAProtein113 or COBRAProtein448 or COBRAProtein449 or COBRAProtein111 or COBRAProtein113 or COBRAProtein448 or COBRAProtein449 or COBRAProtein731 or COBRAProtein127 or COBRAProtein556.
- H+ [extracellular] + Imidazole-4-acetaldehyde [cytoplasm] <-> Imidazole-4-acetaldehyde [extracellular] + H+ [cytoplasm]. T00716 207 0 C7 (1.0Imidazole-4-acetaldehyde(CYTO)+1.0H+(EXTR)<=>1.0Imidazole-4-acetaldehyde(EXTR)+1.0H+(CYTO)), encoded by COBRAProtein528 or COBRAProtein3 or COBRAProtein5 or COBRAProtein91 or COBRAProtein336 or COBRAProtein416 or COBRAProtein503 or COBRAProtein3 or COBRAProtein5 or COBRAProtein91 or COBRAProtein336 or COBRAProtein416 or COBRAProtein503 or COBRAProtein892 or COBRAProtein896 or COBRAProtein3 or COBRAProtein5 or COBRAProtein91 or COBRAProtein416 or COBRAProtein173 or COBRAProtein415 or COBRAProtein528.
- ATP [cytoplasm] + H2O [cytoplasm] + Galactosylceramide [cytoplasm] -> Galactosylceramide [extracellular] + Orthophosphate [cytoplasm] + ADP [cytoplasm]. T02790 900 0 0 0 0 C7 (1.0Galactosylceramide(CYTO)+1.0ATP(CYTO)+1.0H2O(CYTO)=>1.0Galactosylceramide(EXTR)+1.0Orthophosphate(CYTO)+1.0ADP(CYTO)), encoded by COBRAProtein256 or COBRAProtein525 or COBRAProtein731 or COBRAProtein127 or COBRAProtein556.
- ATP [cytoplasm] + H2O [cytoplasm] + Imidazole-4-acetate [cytoplasm] -> Imidazole-4-acetate [extracellular] + Orthophosphate [cytoplasm] + ADP [cytoplasm]. T02631 281 0 0 0 0 C7 (1.0Imidazole-4-acetate(CYTO)+1.0ATP(CYTO)+1.0H2O(CYTO)=>1.0Imidazole-4-acetate(EXTR)+1.0Orthophosphate(CYTO)+1.0ADP(CYTO)), encoded by COBRAProtein111 or COBRAProtein113 or COBRAProtein448 or COBRAProtein449 or COBRAProtein118 or COBRAProtein436 or COBRAProtein111 or COBRAProtein113 or COBRAProtein448 or COBRAProtein449 or COBRAProtein15 or COBRAProtein777 or COBRAProtein295 or COBRAProtein841 or COBRAProtein118 or COBRAProtein436.
- ATP [mitochondrion] + H2O [mitochondrion] + Palmitoyl-CoA [cytoplasm] -> Palmitoyl-CoA [mitochondrion] + ADP [mitochondrion] + Orthophosphate [mitochondrion]. T02647 12 0 0 0 0 C4 (1.0Palmitoyl-CoA(CYTO)+1.0ATP(MITO)+1.0H2O(MITO)=>1.0Palmitoyl-CoA(MITO)+1.0Orthophosphate(MITO)+1.0ADP(MITO)), encoded by COBRAProtein180.
- ATP [mitochondrion] + H2O [mitochondrion] + trans-Hexadec-2-enoyl-CoA [cytoplasm] -> trans-Hexadec-2-enoyl-CoA [mitochondrion] + ADP [mitochondrion] + Orthophosphate [mitochondrion]. T02647 15 0 0 0 0 C4 (1.0trans-Hexadec-2-enoyl-CoA(CYTO)+1.0ATP(MITO)+1.0H2O(MITO)=>1.0trans-Hexadec-2-enoyl-CoA(MITO)+1.0Orthophosphate(MITO)+1.0ADP(MITO)), encoded by COBRAProtein180.
- (S)-1-Pyrroline-5-carboxylate [extracellular] <-> (S)-1-Pyrroline-5-carboxylate [cytoplasm]. T00821 49 C7 (1.0(S)-1-Pyrroline-5-carboxylate(EXTR)<=>1.0(S)-1-Pyrroline-5-carboxylate(CYTO)), encoded by COBRAProtein128 or COBRAProtein226 or COBRAProtein264 or COBRAProtein552 or COBRAProtein599 or COBRAProtein831 or COBRAProtein220 or COBRAProtein613.
- Prephenate [cytoplasm] <-> Prephenate [extracellular]. T00016 571 C9 (1.0Prephenate(CYTO)<=>1.0Prephenate(EXTR)), encoded by COBRAProtein128 or COBRAProtein226 or COBRAProtein264 or COBRAProtein552 or COBRAProtein599 or COBRAProtein831 or COBRAProtein613.
- 4-Oxoglutaramate [cytoplasm] <-> 4-Oxoglutaramate [extracellular]. T00016 648 C9 (1.04-Oxoglutaramate(CYTO)<=>1.04-Oxoglutaramate(EXTR)), encoded by COBRAProtein128 or COBRAProtein226 or COBRAProtein264 or COBRAProtein552 or COBRAProtein599 or COBRAProtein831 or COBRAProtein613.
- H+ [extracellular] + (9Z)-Hexadecenoic acid [cytoplasm] <-> (9Z)-Hexadecenoic acid [extracellular] + H+ [cytoplasm]. T00625 C7 (1.0(9Z)-Hexadecenoicacid(CYTO)+1.0H+(EXTR)<=>1.0(9Z)-Hexadecenoicacid(EXTR)+1.0H+(CYTO)), encoded by COBRAProtein892 or COBRAProtein896 or COBRAProtein415 or COBRAProtein528.
- ATP [cytoplasm] + H2O [cytoplasm] + trans,trans-Farnesyl diphosphate [cytoplasm] -> trans,trans-Farnesyl diphosphate [extracellular] + Orthophosphate [cytoplasm] + ADP [cytoplasm]. T02790 2817 0 0 0 0 C7 (1.0trans,trans-Farnesyldiphosphate(CYTO)+1.0ATP(CYTO)+1.0H2O(CYTO)=>1.0trans,trans-Farnesyldiphosphate(EXTR)+1.0Orthophosphate(CYTO)+1.0ADP(CYTO)), encoded by COBRAProtein256 or COBRAProtein525 or COBRAProtein731 or COBRAProtein127 or COBRAProtein556.
- Tetradecanoic acid [cytoplasm] + ATP [cytoplasm] + H2O [cytoplasm] -> Tetradecanoic acid [extracellular] + Orthophosphate [cytoplasm] + ADP [cytoplasm]. T02790 1104 0 0 0 0 C7 (1.0Tetradecanoicacid(CYTO)+1.0ATP(CYTO)+1.0H2O(CYTO)=>1.0Tetradecanoicacid(EXTR)+1.0Orthophosphate(CYTO)+1.0ADP(CYTO)), encoded by COBRAProtein256 or COBRAProtein525 or COBRAProtein731 or COBRAProtein127 or COBRAProtein556.
- Isopentenyl diphosphate [cytoplasm] + ATP [cytoplasm] + H2O [cytoplasm] -> Isopentenyl diphosphate [extracellular] + Orthophosphate [cytoplasm] + ADP [cytoplasm]. T02790 553 0 0 0 0 C7 (1.0Isopentenyldiphosphate(CYTO)+1.0ATP(CYTO)+1.0H2O(CYTO)=>1.0Isopentenyldiphosphate(EXTR)+1.0Orthophosphate(CYTO)+1.0ADP(CYTO)), encoded by COBRAProtein256 or COBRAProtein525 or COBRAProtein731 or COBRAProtein127 or COBRAProtein556.
- alpha-Isopropylmalate [mitochondrion] <-> alpha-Isopropylmalate [cytoplasm]. T00016 1574 C4 (1.0alpha-Isopropylmalate(MITO)<=>1.0alpha-Isopropylmalate(CYTO)), encoded by COBRAProtein613.
- alpha-Isopropylmalate [cytoplasm] <-> alpha-Isopropylmalate [extracellular]. T00016 1574 C9 (1.0alpha-Isopropylmalate(CYTO)<=>1.0alpha-Isopropylmalate(EXTR)), encoded by COBRAProtein128 or COBRAProtein226 or COBRAProtein264 or COBRAProtein552 or COBRAProtein599 or COBRAProtein831 or COBRAProtein613.
- Orthophosphate [extracellular] + H+ [cytoplasm] <-> H+ [extracellular] + Orthophosphate [cytoplasm]. T01288 C9 (1.0Orthophosphate(EXTR)+1.0H+(CYTO)<=>1.0Orthophosphate(CYTO)+1.0H+(EXTR)), encoded by COBRAProtein751 or COBRAProtein305 or COBRAProtein273 or COBRAProtein580 or COBRAProtein787 or COBRAProtein698.
- GTP [mitochondrion] + GDP [cytoplasm] <-> GDP [mitochondrion] + GTP [cytoplasm]. T01304 C4 (1.0GTP(MITO)+1.0GDP(CYTO)<=>1.0GTP(CYTO)+1.0GDP(MITO)), encoded by COBRAProtein234 or COBRAProtein273.
- NAD+ [extracellular] <-> NAD+ [cytoplasm]. T01315 C9 (1.0NAD+(EXTR)<=>1.0NAD+(CYTO)), encoded by COBRAProtein273 or COBRAProtein580 or COBRAProtein851 or COBRAProtein787 or COBRAProtein614 or COBRAProtein698.
- NAD+ [extracellular] + AMP [cytoplasm] <-> AMP [extracellular] + NAD+ [cytoplasm]. T01318 C9 (1.0NAD+(EXTR)+1.0AMP(CYTO)<=>1.0NAD+(CYTO)+1.0AMP(EXTR)), encoded by COBRAProtein751 or COBRAProtein305 or COBRAProtein273 or COBRAProtein580 or COBRAProtein851 or COBRAProtein787 or COBRAProtein614 or COBRAProtein698.
- H+ [extracellular] + 4-Imidazolone-5-propanoate [cytoplasm] <-> 4-Imidazolone-5-propanoate [extracellular] + H+ [cytoplasm]. T00716 177 0 C7 (1.04-Imidazolone-5-propanoate(CYTO)+1.0H+(EXTR)<=>1.04-Imidazolone-5-propanoate(EXTR)+1.0H+(CYTO)), encoded by COBRAProtein528 or COBRAProtein3 or COBRAProtein5 or COBRAProtein91 or COBRAProtein336 or COBRAProtein416 or COBRAProtein503 or COBRAProtein3 or COBRAProtein5 or COBRAProtein91 or COBRAProtein336 or COBRAProtein416 or COBRAProtein503 or COBRAProtein892 or COBRAProtein896 or COBRAProtein3 or COBRAProtein5 or COBRAProtein91 or COBRAProtein416 or COBRAProtein173 or COBRAProtein415 or COBRAProtein528.
- ATP [cytoplasm] + H2O [cytoplasm] + L-Histidinal [cytoplasm] -> L-Histidinal [extracellular] + Orthophosphate [cytoplasm] + ADP [cytoplasm]. T02631 292 0 0 0 0 C7 (1.0L-Histidinal(CYTO)+1.0ATP(CYTO)+1.0H2O(CYTO)=>1.0L-Histidinal(EXTR)+1.0Orthophosphate(CYTO)+1.0ADP(CYTO)), encoded by COBRAProtein111 or COBRAProtein113 or COBRAProtein448 or COBRAProtein449 or COBRAProtein118 or COBRAProtein436 or COBRAProtein111 or COBRAProtein113 or COBRAProtein448 or COBRAProtein449 or COBRAProtein15 or COBRAProtein777 or COBRAProtein295 or COBRAProtein841 or COBRAProtein118 or COBRAProtein436.
- UDP-glucose [extracellular] + UDP [cytoplasm] <-> UDP [extracellular] + UDP-glucose [cytoplasm]. T02199 C7 (1.0UDP-glucose(EXTR)+1.0UDP(CYTO)<=>1.0UDP-glucose(CYTO)+1.0UDP(EXTR)), encoded by COBRAProtein565.
- IDP [mitochondrion] + ITP [cytoplasm] <-> ITP [mitochondrion] + IDP [cytoplasm]. T01306 C4 (1.0ITP(CYTO)+1.0IDP(MITO)<=>1.0ITP(MITO)+1.0IDP(CYTO)), encoded by COBRAProtein234 or COBRAProtein273.
- ATP [cytoplasm] + H2O [cytoplasm] + 2-Butenoate [cytoplasm] -> 2-Butenoate [extracellular] + Orthophosphate [cytoplasm] + ADP [cytoplasm]. T02790 3511 0 0 0 0 C7 (1.02-Butenoate(CYTO)+1.0ATP(CYTO)+1.0H2O(CYTO)=>1.02-Butenoate(EXTR)+1.0Orthophosphate(CYTO)+1.0ADP(CYTO)), encoded by COBRAProtein256 or COBRAProtein525 or COBRAProtein731 or COBRAProtein127 or COBRAProtein556.
- Fe2+ [extracellular] + H+ [cytoplasm] <-> H+ [extracellular] + Fe2+ [cytoplasm]. T01329 C9 (1.0Fe2+(EXTR)+1.0H+(CYTO)<=>1.0Fe2+(CYTO)+1.0H+(EXTR)), encoded by COBRAProtein305 or COBRAProtein234 or COBRAProtein273 or COBRAProtein580 or COBRAProtein792 or COBRAProtein614 or COBRAProtein698.
- H+ [mitochondrion] + Fe2+ [cytoplasm] <-> Fe2+ [mitochondrion] + H+ [cytoplasm]. T01329 C4 (1.0Fe2+(CYTO)+1.0H+(MITO)<=>1.0Fe2+(MITO)+1.0H+(CYTO)), encoded by COBRAProtein305 or COBRAProtein234 or COBRAProtein273 or COBRAProtein576 or COBRAProtein580 or COBRAProtein792 or COBRAProtein614 or COBRAProtein698 or COBRAProtein659.
- Fe2+ [extracellular] <-> Fe2+ [cytoplasm]. T03162 C9 (1.0Fe2+(EXTR)<=>1.0Fe2+(CYTO)), encoded by COBRAProtein634 or COBRAProtein711 or COBRAProtein634 or COBRAProtein711 or COBRAProtein128 or COBRAProtein226 or COBRAProtein264 or COBRAProtein552 or COBRAProtein599 or COBRAProtein831 or COBRAProtein383 or COBRAProtein603 or COBRAProtein172 or COBRAProtein465.
- NAD+ [extracellular] + ADP [cytoplasm] <-> ADP [extracellular] + NAD+ [cytoplasm]. T01317 C9 (1.0NAD+(EXTR)+1.0ADP(CYTO)<=>1.0NAD+(CYTO)+1.0ADP(EXTR)), encoded by COBRAProtein751 or COBRAProtein305 or COBRAProtein273 or COBRAProtein580 or COBRAProtein851 or COBRAProtein787 or COBRAProtein614 or COBRAProtein698.
- ATP [cytoplasm] + H2O [cytoplasm] + Methylimidazole acetaldehyde [cytoplasm] -> Methylimidazole acetaldehyde [extracellular] + Orthophosphate [cytoplasm] + ADP [cytoplasm]. T02631 229 0 0 0 0 C7 (1.0Methylimidazoleacetaldehyde(CYTO)+1.0ATP(CYTO)+1.0H2O(CYTO)=>1.0Methylimidazoleacetaldehyde(EXTR)+1.0Orthophosphate(CYTO)+1.0ADP(CYTO)), encoded by COBRAProtein111 or COBRAProtein113 or COBRAProtein448 or COBRAProtein449 or COBRAProtein118 or COBRAProtein436 or COBRAProtein111 or COBRAProtein113 or COBRAProtein448 or COBRAProtein449 or COBRAProtein15 or COBRAProtein777 or COBRAProtein295 or COBRAProtein841 or COBRAProtein118 or COBRAProtein436.
- H+ [extracellular] + Methylimidazole acetaldehyde [cytoplasm] <-> Methylimidazole acetaldehyde [extracellular] + H+ [cytoplasm]. T00716 229 0 C7 (1.0Methylimidazoleacetaldehyde(CYTO)+1.0H+(EXTR)<=>1.0Methylimidazoleacetaldehyde(EXTR)+1.0H+(CYTO)), encoded by COBRAProtein528 or COBRAProtein3 or COBRAProtein5 or COBRAProtein91 or COBRAProtein336 or COBRAProtein416 or COBRAProtein503 or COBRAProtein3 or COBRAProtein5 or COBRAProtein91 or COBRAProtein336 or COBRAProtein416 or COBRAProtein503 or COBRAProtein892 or COBRAProtein896 or COBRAProtein3 or COBRAProtein5 or COBRAProtein91 or COBRAProtein416 or COBRAProtein173 or COBRAProtein415 or COBRAProtein528.